Organism: Mus musculus (translated from human by orthology)
Evidence: text mining, prediction, high-throughput screens or automatic expansion of pathway diagrams; not curated as such by hand

Text-mined or predicted regulation:
Transcription factors without a cited paper, each regulates transcription of [this gene product]: Cebpa, Ctcf, E2f1, Egr1, Esr1, Foxa1, Gata3, Hnf4a, Prdm14, Stat1, Tfap2c [PAZAR, DoRothEA confidence D]; Clock, Satb1 [ReMap, DoRothEA confidence D]

Target: Tekt5
Identifier: G5E8A8
Protein name: Tektin-5